MAPK family signaling cascades

Organism: Rattus norvegicus
Source: Reactome R-RNO-5683057

Inferred computationally, by protein orthology, from the curated human pathway; names of forms and residue numbers follow that pathway's proteins.

Parent pathway: Signaling Pathways
Contains the pathways:
- MAPK6/MAPK4 signaling
- ERK1/ERK2 pathway

Evidence (PubMed): 17161475, 21372320, 22535895, 21167873

Participating genes (sub-pathways included) (285): A0A0G2KAU4, A0A8I5ZNE7, A0A8I5ZS01, A0A8I6AGE4, A0A8I6AI85, A0A8I6AM23, A0A8I6AMA7, A0A8I6G920, Abhd17a, Abhd17b, Abhd17c, Actn2, Adrm1, Angpt1, Apbb1ip, Araf, Areg, Arl2, Arrb1, Arrb2, Artn, Bcl2l1, Braf, Brap, Btc, Calm3, Camk2a, Camk2b, Camk2d, Camk2g, Ccnd3, Cdc14a, Cdc14b, Cdc42, Cdc42ep2, Cdk1, Cnksr2, Csf2, Csf2rb, Csk, Cul3, D4A1A5, Dab2ip, Dlg1, Dlg2, Dlg3, Dlg4, Dnajb1, Dusp1, Dusp10, Dusp16, Dusp4, Dusp5, Dusp6, Dusp7, Dusp8, Dusp9, Egf, Egfr, Erbb2, Erbb3, Erbb4, Ereg, Etv4, F7F1M3, F7F533, Fga, Fgb, Fgf1, Fgf10, Fgf16, Fgf17, Fgf18, Fgf19, Fgf2, Fgf20, Fgf22, Fgf23, Fgf3, Fgf4, Fgf5, Fgf6, Fgf7, Fgf8, Fgf9, Fgfr1, Fgfr2, Fgfr3, Fgfr4, Fgg, Flt3, Fn1, Fnta, Fntb, Foxo1, Foxo3, Frs2, Frs3, Fyn, G3V7Q7, Gdnf, Gfra1, Gfra2, Gfra4, Golga7, Grb2, Grin1, Grin2b, Grin2d, Hbegf, Hgf, Hras, Hspb1, Icmt, Il17rd, Il2, Il2ra, Il2rb, Il3, Il5, Il6, Il6r, Il6st, Irs1, Irs2, Itga2b, Itgb3, Jak2, Jak3, Kalrn, Kbtbd7, Kit, Kitlg, Kl, Klb, Kras, Ksr1, Lamtor2, Lamtor3, Lat, Lrrc7, Lypla1, Map2k1, Map2k2, Map3k11, Mapk1, Mapk12, Mapk3, Mapk4, Mapk6, Mapkapk5, Mark3, Met, Mras, Ncam1, Ncoa3, Nefl, Nf1, Nras, Nrg1, Nrg2, Nrg3, Nrtn, Pak1, Pak2, Pak3, Pde6d, Pdgfa, Pdgfb, Pdgfra, Pdgfrb, Pea15, Pebp1, Phb1, Pik3ca, Pik3cb, Pik3r1, Pik3r2, Ppp1cb, Ppp1cc, Ppp2ca, Ppp2cb, Ppp2r1a, Ppp2r1b, Ppp2r5a, Ppp2r5b, Ppp2r5d, Ppp2r5e, Ppp5c, Prkaca, Prkacb, Prkcq, Prkg2, Psma1, Psma2, Psma3, Psma4, Psma5, Psma6, Psma7, Psmb1, Psmb2, Psmb3, Psmb4, Psmb5, Psmb6, Psmb6l1, Psmb7, Psmc1, Psmc2, Psmc3, Psmc4, Psmc5, Psmd1, Psmd11, Psmd12, Psmd13, Psmd2, Psmd6, Psmd7, Psmd8, Pspn, Ptk2, Ptpn11, Ptpn3, Ptpn7, Ptpra, Q0VGK8, Q3C2P9, Q4V8E2, Q5M863, Q6AXP7, Rac1, Raf1, Ralgds, Ranbp9, Rap1a, Rap1b, Rapgef2, Rasa1, Rasa2, Rasa3, Rasa4, Rasal1, Rasal2, Rasal3, Rasgef1a, Rasgrf1, Rasgrf2, Rasgrp1, Rasgrp4, Rbx1, Rce1, Ret, Rgl1, Rps27a, Septin7, Shc1, Shc2, Shc3, Shoc2, Sos1, Spred2, Spred3, Spta1, Sptan1, Sptb, Sptbn1, Sptbn2, Sptbn4, Sptbn5, Src, Syngap1, Tek, Tgfa, Tln1, Tyk2, Uba52, Ubb, Ubc, Usp17la, Vcl, Wdr83, Xpo1, Ywhab